MapMan bin: Protein biosynthesis > ribosome biogenesis > large ribosomal subunit (LSU) > LSU proteome > component RPL15
Species: Petunia axillaris
Database: MapMan bin assignment (PLAZA 5.0)
Identifier: 17.1.2.1.16
Parent bin: Protein biosynthesis > ribosome biogenesis > large ribosomal subunit (LSU) > LSU proteome

Genes assigned to this bin (4):
Peaxi162Scf00961g00115, Peaxi162Scf00078g00541, Peaxi162Scf00051g00721, Peaxi162Scf00078g00529
